EMBL GEMs Corynebacterium uterequi DSM 45634: Transport, extracellular
Organism: Corynebacterium uterequi DSM 45634
41 reactions and 25 genes.
The model file names no subsystems; reactions are grouped by the subsystem or pathway that their identifiers have in BiGG, VMH, KEGG or MetaCyc, so a group may be only a fragment of its pathway.

reaction | equation | compartment | EC | gene rule | PMID
4 aminobutyrate reversible transport in via proton symport | 4-Aminobutanoate [extracellular space] + H+ [extracellular space] ⇌ 4-Aminobutanoate [cytosol] + H+ [cytosol] | several | - | WP_047258723.1 | -
Acetaldehyde reversible transport | Acetaldehyde [extracellular space] ⇌ Acetaldehyde [cytosol] | several | - | none (spontaneous) | -
N-acetyl-D-mannosamine transport via PTS | Phosphoenolpyruvate [cytosol] + N-Acetyl-D-mannosamine [extracellular space] → N-Acetyl-D-mannosamine 6-phosphate [cytosol] + Pyruvate [cytosol] | several | - | - | -
2 oxoglutarate reversible transport via symport | 2-Oxoglutarate [extracellular space] + H+ [extracellular space] ⇌ 2-Oxoglutarate [cytosol] + H+ [cytosol] | several | - | WP_047260721.1 | -
L alanine reversible transport via proton symport | L-Alanine [extracellular space] + H+ [extracellular space] ⇌ L-Alanine [cytosol] + H+ [cytosol] | several | - | WP_047259821.1 or WP_047260739.1 | -
Alanine-Sodium symporter | L-Alanine [extracellular space] + Sodium [extracellular space] → L-Alanine [cytosol] + Sodium [cytosol] | several | - | WP_047260739.1 | -
D arabinose reversible transport | D Arabinose [extracellular space] ⇌ D Arabinose [cytosol] | several | - | - | -
Aspartate transport via proton symport (2 H) | L-Aspartate [extracellular space] + 2 H+ [extracellular space] → L-Aspartate [cytosol] + 2 H+ [cytosol] | several | - | WP_047260423.1 | -
Benzoate transport (diffusion) | Benzoate [extracellular space] ⇌ Benzoate [cytosol] | several | - | none (spontaneous) | -
Choline transport via proton symport | Choline [extracellular space] + H+ [extracellular space] ⇌ Choline [cytosol] + H+ [cytosol] | several | - | WP_047259982.1 | -
CO2 transporter via diffusion | CO2 [extracellular space] ⇌ CO2 [cytosol] | several | - | none (spontaneous) | -
Deoxycytidine transport in via proton symport | Deoxycytidine [extracellular space] + H+ [extracellular space] → Deoxycytidine [cytosol] + H+ [cytosol] | several | - | WP_047259809.1 | -
D lactate transport via proton symport | H+ [extracellular space] + D-Lactate [extracellular space] ⇌ H+ [cytosol] + D-Lactate [cytosol] | several | - | WP_082121261.1 | -
Deoxyribose transport via ABC system | ATP [cytosol] + H2O [cytosol] + Deoxyribose [extracellular space] → ADP [cytosol] + H+ [cytosol] + Phosphate [cytosol] + Deoxyribose [cytosol] | several | - | WP_047259291.1 and WP_047259292.1 and WP_047259294.1 and WP_052844021.1 | -
L-fucose transport via proton symport | L-Fucose [extracellular space] + H+ [extracellular space] ⇌ L-Fucose [cytosol] + H+ [cytosol] | several | - | WP_047260259.1 | -
Fumarate transport via proton symport (2 H) | Fumarate [extracellular space] + 2 H+ [extracellular space] → Fumarate [cytosol] + 2 H+ [cytosol] | several | - | WP_047260423.1 | -
Glyceraldehyde facilitated diffusion | D-Glyceraldehyde [extracellular space] ⇌ D-Glyceraldehyde [cytosol] | several | - | WP_047260062.1 | -
Glycolate transport via proton symport, reversible | Glycolate [extracellular space] + H+ [extracellular space] ⇌ Glycolate [cytosol] + H+ [cytosol] | several | - | WP_082121261.1 | -
Glycerol transport via channel | Glycerol [cytosol] ⇌ Glycerol [extracellular space] | several | - | WP_047260062.1 | -
Glycine reversible transport via proton symport | Glycine [extracellular space] + H+ [extracellular space] ⇌ Glycine [cytosol] + H+ [cytosol] | several | - | WP_047260739.1 | -
Guanine reversible transport via proton symport | Guanine [extracellular space] + H+ [extracellular space] → Guanine [cytosol] + H+ [cytosol] | several | - | WP_047259198.1 | -
H2O transport via diffusion | H2O [extracellular space] ⇌ H2O [cytosol] | several | - | none (spontaneous) | -
H2St | Hydrogen sulfide [extracellular space] ⇌ Hydrogen sulfide [cytosol] | several | - | none (spontaneous) | -
Hypoxanthine reversible transport via proton symport | H+ [extracellular space] + Hypoxanthine [extracellular space] → H+ [cytosol] + Hypoxanthine [cytosol] | several | - | WP_047259198.1 | -
Potassium reversible transport  via proton symport | H+ [extracellular space] + Potassium [extracellular space] → H+ [cytosol] + Potassium [cytosol] | several | - | WP_082121197.1 | -
Lactose transport via proton symport | H+ [extracellular space] + Lactose [extracellular space] ⇌ H+ [cytosol] + Lactose [cytosol] | several | - | - | -
L lactate reversible transport via proton symport | H+ [extracellular space] + L-Lactate [extracellular space] ⇌ H+ [cytosol] + L-Lactate [cytosol] | several | - | WP_082121261.1 | -
L lysine reversible transport via proton symport | H+ [extracellular space] + L-Lysine [extracellular space] → H+ [cytosol] + L-Lysine [cytosol] | several | - | WP_082121281.1 | -
Malate transport via proton symport (2 H) | 2 H+ [extracellular space] + L-Malate [extracellular space] → 2 H+ [cytosol] + L-Malate [cytosol] | several | - | WP_047260423.1 | -
Sodium proton antiporter  HNA is 11 | Sodium [cytosol] + H+ [extracellular space] → H+ [cytosol] + Sodium [extracellular space] | several | - | WP_047260213.1 or WP_047260214.1 or WP_047260752.1 | -
Nicotinamide acid uptake | Nicotinamide [extracellular space] → Nicotinamide [cytosol] | several | - | - | -
Ammonia reversible transport | Ammonium [extracellular space] ⇌ Ammonium [cytosol] | several | - | none (spontaneous) | -
O2 transport  diffusion | O2 [extracellular space] ⇌ O2 [cytosol] | several | - | none (spontaneous) | -
Phosphate reversible transport via symport | H+ [extracellular space] + Phosphate [extracellular space] ⇌ H+ [cytosol] + Phosphate [cytosol] | several | - | WP_047258787.1 | -
L proline reversible transport via proton symport | H+ [extracellular space] + L-Proline [extracellular space] ⇌ H+ [cytosol] + L-Proline [cytosol] | several | - | WP_047259354.1 or WP_047260074.1 | -
Na+/Proline-L symporter | Sodium [extracellular space] + L-Proline [extracellular space] → Sodium [cytosol] + L-Proline [cytosol] | several | - | WP_047259354.1 or WP_047260172.1 | -
Putrescine transport in via proton symport, reversible | H+ [extracellular space] + Putrescine [extracellular space] → H+ [cytosol] + Putrescine [cytosol] | several | - | - | -
Spermidine transport out via proton antiport | Spermidine [cytosol] + H+ [extracellular space] → H+ [cytosol] + Spermidine [extracellular space] | several | - | WP_047259348.1 | -
Succinate transport via proton symport (2 H) | 2 H+ [extracellular space] + Succinate [extracellular space] → 2 H+ [cytosol] + Succinate [cytosol] | several | - | WP_047260423.1 | -
Urea transport via facilitate diffusion | Urea [extracellular space] ⇌ Urea [cytosol] | several | - | WP_047260062.1 | -
Uridine transport in via proton symport | H+ [extracellular space] + Uridine [extracellular space] → H+ [cytosol] + Uridine [cytosol] | several | - | WP_047259809.1 | -